Aminoacyl-tRNA biosynthesis - Aspergillus fumigatus
KEGG pathway afm00970
Organism: Aspergillus fumigatus (Eukaryotes > Fungi > Ascomycetes > Eurotiomycetes)
Projected from a reference pathway through KEGG orthologs, so not all of it need apply to this organism.
Class: Genetic Information Processing > Translation

Reactions:
* L-Tyrosine => L-Tyrosyl-tRNA(Tyr). ATP + L-Tyrosine + tRNA(Tyr) <=> AMP + Diphosphate + L-Tyrosyl-tRNA(Tyr) (R02918, EC 6.1.1.1). Catalysed by tyrosyl-tRNA synthetase: AFUA_4G08320, AFUA_5G10640.
* L-Alanine => L-Alanyl-tRNA. ATP + L-Alanine + tRNA(Ala) <=> AMP + Diphosphate + L-Alanyl-tRNA (R03038, EC 6.1.1.7). Catalysed by alanyl-tRNA synthetase: AFUA_8G03880.
* L-Arginine => L-Arginyl-tRNA(Arg). ATP + L-Arginine + tRNA(Arg) <=> AMP + Diphosphate + L-Arginyl-tRNA(Arg) (R03646, EC 6.1.1.19). Catalysed by arginyl-tRNA synthetase: AFUA_2G14030.
* L-Asparagine => L-Asparaginyl-tRNA(Asn). ATP + L-Asparagine + tRNA(Asn) <=> AMP + Diphosphate + L-Asparaginyl-tRNA(Asn) (R03648, EC 6.1.1.22). Catalysed by asparaginyl-tRNA synthetase: AFUA_2G05650, AFUA_3G09630.
* L-Asparaginyl-tRNA(Asn) => L-Aspartyl-tRNA(Asn). L-Asparaginyl-tRNA(Asn) + L-Glutamate + Orthophosphate + ADP <=> L-Aspartyl-tRNA(Asn) + L-Glutamine + ATP + H2O (R04212, EC 6.3.5.6). Catalysed by aspartyl-tRNA(Asn)/glutamyl-tRNA(Gln) amidotransferase subunit A: AFUA_3G04130; aspartyl-tRNA(Asn)/glutamyl-tRNA(Gln) amidotransferase subunit B: AFUA_3G11440.
* L-Cysteine => L-Cysteinyl-tRNA(Cys). ATP + L-Cysteine + tRNA(Cys) <=> AMP + Diphosphate + L-Cysteinyl-tRNA(Cys) (R03650, EC 6.1.1.16). Catalysed by cysteinyl-tRNA synthetase: AFUA_5G09610.
* L-Glutamine => Glutaminyl-tRNA. ATP + L-Glutamine + tRNA(Gln) <=> AMP + Diphosphate + Glutaminyl-tRNA (R03652, EC 6.1.1.18). Catalysed by glutaminyl-tRNA synthetase: AFUA_2G01920.
* Glutaminyl-tRNA => L-Glutamyl-tRNA(Gln). Glutaminyl-tRNA + L-Glutamate + Orthophosphate + ADP <=> L-Glutamyl-tRNA(Gln) + L-Glutamine + ATP + H2O (R03905, EC 6.3.5.7). Catalysed by aspartyl-tRNA(Asn)/glutamyl-tRNA(Gln) amidotransferase subunit A: AFUA_3G04130; aspartyl-tRNA(Asn)/glutamyl-tRNA(Gln) amidotransferase subunit B: AFUA_3G11440.
* Glycine => Glycyl-tRNA(Gly). ATP + Glycine + tRNA(Gly) <=> AMP + Diphosphate + Glycyl-tRNA(Gly) (R03654, EC 6.1.1.14). Catalysed by glycyl-tRNA synthetase: AFUA_5G05920.
* L-Histidine => L-Histidyl-tRNA(His). ATP + L-Histidine + tRNA(His) <=> AMP + Diphosphate + L-Histidyl-tRNA(His) (R03655, EC 6.1.1.21). Catalysed by histidyl-tRNA synthetase: AFUA_4G12920.
* L-Isoleucine => L-Isoleucyl-tRNA(Ile). ATP + L-Isoleucine + tRNA(Ile) <=> AMP + Diphosphate + L-Isoleucyl-tRNA(Ile) (R03656, EC 6.1.1.5). Catalysed by isoleucyl-tRNA synthetase: AFUA_1G13710, AFUA_7G01420.
* L-Leucine => L-Leucyl-tRNA. ATP + L-Leucine + tRNA(Leu) <=> AMP + Diphosphate + L-Leucyl-tRNA (R03657, EC 6.1.1.4). Catalysed by leucyl-tRNA synthetase: AFUA_6G04910, AFUA_6G12630.
* L-Lysine => L-Lysyl-tRNA. ATP + L-Lysine + tRNA(Lys) <=> AMP + Diphosphate + L-Lysyl-tRNA (R03658, EC 6.1.1.6). Catalysed by lysyl-tRNA synthetase, class II: AFUA_1G04460, AFUA_6G07640.
* L-Methionine => L-Methionyl-tRNA. ATP + L-Methionine + tRNA(Met) <=> AMP + Diphosphate + L-Methionyl-tRNA (R03659, EC 6.1.1.10). Catalysed by methionyl-tRNA synthetase: AFUA_1G09010, AFUA_4G07820.
* L-Methionyl-tRNA + 10-Formyltetrahydrofolate <=> Tetrahydrofolate + N-Formylmethionyl-tRNA (R03940, EC 2.1.2.9). Catalysed by methionyl-tRNA formyltransferase: AFUA_6G06920.
* L-Phenylalanine => L-Phenylalanyl-tRNA(Phe). ATP + L-Phenylalanine + tRNA(Phe) <=> AMP + Diphosphate + L-Phenylalanyl-tRNA(Phe) (R03660, EC 6.1.1.20). Catalysed by phenylalanyl-tRNA synthetase alpha chain: AFUA_2G03580, AFUA_2G13030; phenylalanyl-tRNA synthetase beta chain: AFUA_1G05620.
* L-Proline => L-Prolyl-tRNA(Pro). ATP + L-Proline + tRNA(Pro) <=> AMP + Diphosphate + L-Prolyl-tRNA(Pro) (R03661, EC 6.1.1.15). Catalysed by prolyl-tRNA synthetase: AFUA_1G10750, AFUA_2G16010.
* L-Serine => L-Seryl-tRNA(Ser). ATP + L-Serine + tRNA(Ser) <=> AMP + Diphosphate + L-Seryl-tRNA(Ser) (R03662, EC 6.1.1.11). Catalysed by seryl-tRNA synthetase: AFUA_3G12640, AFUA_5G05490.
* L-Threonine => L-Threonyl-tRNA(Thr). ATP + L-Threonine + tRNA(Thr) <=> AMP + Diphosphate + L-Threonyl-tRNA(Thr) (R03663, EC 6.1.1.3). Catalysed by threonyl-tRNA synthetase: AFUA_1G16210, AFUA_4G13700.
* L-Tryptophan => L-Tryptophanyl-tRNA(Trp). ATP + L-Tryptophan + tRNA(Trp) <=> AMP + Diphosphate + L-Tryptophanyl-tRNA(Trp) (R03664, EC 6.1.1.2). Catalysed by tryptophanyl-tRNA synthetase: AFUA_2G01640, AFUA_6G05340.
* L-Valine => L-Valyl-tRNA(Val). ATP + L-Valine + tRNA(Val) <=> AMP + Diphosphate + L-Valyl-tRNA(Val) (R03665, EC 6.1.1.9). Catalysed by valyl-tRNA synthetase: AFUA_8G04800.
* L-Aspartate => L-Aspartyl-tRNA(Asp). tRNA(Asp) + L-Aspartate + ATP <=> L-Aspartyl-tRNA(Asp) + Diphosphate + AMP (R05577, EC 6.1.1.12). Catalysed by aspartyl-tRNA synthetase: AFUA_4G08330, AFUA_8G00100; aspartyl-tRNA synthetase: AFUA_2G02590; ergosteryl-3beta-O-L-aspartate synthase: AFUA_1G02570.
* L-Glutamate => L-Glutamyl-tRNA(Glu). tRNA(Glu) + L-Glutamate + ATP <=> L-Glutamyl-tRNA(Glu) + Diphosphate + AMP (R05578, EC 6.1.1.17). Catalysed by glutamyl-tRNA synthetase: AFUA_2G16280, AFUA_5G03560.
* L-Serine => L-Seryl-tRNA(Sec). ATP + L-Serine + tRNA(Sec) <=> AMP + Diphosphate + L-Seryl-tRNA(Sec) (R08218, EC 6.1.1.11). Catalysed by seryl-tRNA synthetase: AFUA_3G12640, AFUA_5G05490.
